L1td1
Organism: Mus musculus (translated from human by orthology)
Evidence: text mining, prediction, high-throughput screens or automatic expansion of pathway diagrams; not curated as such by hand
Identifier: E9PXD6

Text-mined or predicted regulation:
- Transcription factors without a cited paper, each regulates transcription of L1td1: Cebpa, Ctcf, E2f1, Egr1, Hnf4a, Tfap2c [PAZAR, DoRothEA confidence D]